Pathway: Peptidoglycan biosynthesis - Bacteroides parvus
KEGG pathway bhum00550
Organism: Bacteroides parvus (Prokaryotes > Bacteria > Bacteroidota > Bacteroides)
Projected from a reference pathway through KEGG orthologs, so not all of it need apply to this organism.
Class: Metabolism > Glycan biosynthesis and metabolism

## Reactions
  UDP-N-acetyl-alpha-D-glucosamine => UDP-N-acetyl-3-(1-carboxyvinyl)-D-glucosamine. Phosphoenolpyruvate + UDP-N-acetyl-alpha-D-glucosamine <=> UDP-N-acetyl-3-(1-carboxyvinyl)-D-glucosamine + Orthophosphate (R00660, EC 2.5.1.7). Catalysed by UDP-N-acetylglucosamine 1-carboxyvinyltransferase: murA (JXR92_016810).
  UDP-N-acetyl-3-(1-carboxyvinyl)-D-glucosamine => UDP-N-acetylmuramate. UDP-N-acetylmuramate + NAD+ <=> UDP-N-acetyl-3-(1-carboxyvinyl)-D-glucosamine + NADH + H+ (R03191, EC 1.3.1.98). Catalysed by UDP-N-acetylmuramate dehydrogenase: murB (JXR92_014895).
  UDP-N-acetylmuramate => UDP-N-acetylmuramoyl-L-alanine. ATP + UDP-N-acetylmuramate + L-Alanine <=> ADP + Orthophosphate + UDP-N-acetylmuramoyl-L-alanine (R03193, EC 6.3.2.8). Catalysed by UDP-N-acetylmuramate--alanine ligase: murC (JXR92_002550).
  UDP-N-acetylmuramoyl-L-alanine => UDP-N-acetylmuramoyl-L-alanyl-D-glutamate. ATP + UDP-N-acetylmuramoyl-L-alanine + D-Glutamate <=> ADP + Orthophosphate + UDP-N-acetylmuramoyl-L-alanyl-D-glutamate (R02783, EC 6.3.2.9). Catalysed by UDP-N-acetylmuramoylalanine--D-glutamate ligase: murD (JXR92_002535).
  UDP-N-acetylmuramoyl-L-alanyl-gamma-D-glutamyl-L-lysine + D-Alanyl-D-alanine => UDPMurNAc(oyl-L-Ala-D-gamma-Glu-L-Lys-D-Ala-D-Ala). ATP + UDP-N-acetylmuramoyl-L-alanyl-gamma-D-glutamyl-L-lysine + D-Alanyl-D-alanine <=> ADP + Orthophosphate + UDPMurNAc(oyl-L-Ala-D-gamma-Glu-L-Lys-D-Ala-D-Ala) (R04573, EC 6.3.2.10). Catalysed by Alr-MurF fusion protein: JXR92_007315; UDP-N-acetylmuramoyl-tripeptide--D-alanyl-D-alanine ligase: JXR92_002080.
  UDPMurNAc(oyl-L-Ala-D-gamma-Glu-L-Lys-D-Ala-D-Ala) + di-trans,poly-cis-Undecaprenyl phosphate => MurAc(oyl-L-Ala-D-gamma-Glu-L-Lys-D-Ala-D-Ala)-diphospho-undecaprenol. UDPMurNAc(oyl-L-Ala-D-gamma-Glu-L-Lys-D-Ala-D-Ala) + di-trans,poly-cis-Undecaprenyl phosphate <=> UMP + MurAc(oyl-L-Ala-D-gamma-Glu-L-Lys-D-Ala-D-Ala)-diphospho-undecaprenol (R05629, EC 2.7.8.13). Catalysed by phospho-N-acetylmuramoyl-pentapeptide-transferase: mraY (JXR92_002530).
  MurAc(oyl-L-Ala-D-gamma-Glu-L-Lys-D-Ala-D-Ala)-diphospho-undecaprenol => Undecaprenyl-diphospho-N-acetylmuramoyl-(N-acetylglucosamine)-L-alanyl-gamma-D-glutamyl-L-lysyl-D-alanyl-D-alanine. MurAc(oyl-L-Ala-D-gamma-Glu-L-Lys-D-Ala-D-Ala)-diphospho-undecaprenol + UDP-N-acetyl-alpha-D-glucosamine <=> Undecaprenyl-diphospho-N-acetylmuramoyl-(N-acetylglucosamine)-L-alanyl-gamma-D-glutamyl-L-lysyl-D-alanyl-D-alanine + UDP (R05662, EC 2.4.1.227). Catalysed by UDP-N-acetylglucosamine--N-acetylmuramyl-(pentapeptide) pyrophosphoryl-undecaprenol N-acetylglucosamine transferase: murG (JXR92_002545).
  UDP-N-acetylmuramoyl-L-alanyl-D-glutamate => UDP-N-acetylmuramoyl-L-alanyl-gamma-D-glutamyl-meso-2,6-diaminopimelate. ATP + UDP-N-acetylmuramoyl-L-alanyl-D-glutamate + meso-2,6-Diaminoheptanedioate <=> ADP + Orthophosphate + UDP-N-acetylmuramoyl-L-alanyl-gamma-D-glutamyl-meso-2,6-diaminopimelate (R02788, EC 6.3.2.13). Catalysed by UDP-N-acetylmuramoyl-L-alanyl-D-glutamate--2,6-diaminopimelate ligase: JXR92_002525.
  UDP-N-acetylmuramoyl-L-alanyl-gamma-D-glutamyl-meso-2,6-diaminopimelate + D-Alanyl-D-alanine => UDP-N-acetylmuramoyl-L-alanyl-D-glutamyl-6-carboxy-L-lysyl-D-alanyl-D-alanine. ATP + UDP-N-acetylmuramoyl-L-alanyl-gamma-D-glutamyl-meso-2,6-diaminopimelate + D-Alanyl-D-alanine <=> ADP + Orthophosphate + UDP-N-acetylmuramoyl-L-alanyl-D-glutamyl-6-carboxy-L-lysyl-D-alanyl-D-alanine (R04617, EC 6.3.2.10). Catalysed by Alr-MurF fusion protein: JXR92_007315; UDP-N-acetylmuramoyl-tripeptide--D-alanyl-D-alanine ligase: JXR92_002080.
  UDP-N-acetylmuramoyl-L-alanyl-D-glutamyl-6-carboxy-L-lysyl-D-alanyl-D-alanine + di-trans,poly-cis-Undecaprenyl phosphate => Undecaprenyl-diphospho-N-acetylmuramoyl-L-alanyl-D-glutamyl-meso-2,6-diaminopimeloyl-D-alanyl-D-alanine. UDP-N-acetylmuramoyl-L-alanyl-D-glutamyl-6-carboxy-L-lysyl-D-alanyl-D-alanine + di-trans,poly-cis-Undecaprenyl phosphate <=> UMP + Undecaprenyl-diphospho-N-acetylmuramoyl-L-alanyl-D-glutamyl-meso-2,6-diaminopimeloyl-D-alanyl-D-alanine (R05630, EC 2.7.8.13). Catalysed by phospho-N-acetylmuramoyl-pentapeptide-transferase: mraY.
  Undecaprenyl-diphospho-N-acetylmuramoyl-L-alanyl-D-glutamyl-meso-2,6-diaminopimeloyl-D-alanyl-D-alanine => Undecaprenyl-diphospho-N-acetylmuramoyl-(N-acetylglucosamine)-L-alanyl-D-glutamyl-meso-2,6-diaminopimeloyl-D-alanyl-D-alanine. Undecaprenyl-diphospho-N-acetylmuramoyl-L-alanyl-D-glutamyl-meso-2,6-diaminopimeloyl-D-alanyl-D-alanine + UDP-N-acetyl-alpha-D-glucosamine <=> Undecaprenyl-diphospho-N-acetylmuramoyl-(N-acetylglucosamine)-L-alanyl-D-glutamyl-meso-2,6-diaminopimeloyl-D-alanyl-D-alanine + UDP (R05032, EC 2.4.1.227). Catalysed by UDP-N-acetylglucosamine--N-acetylmuramyl-(pentapeptide) pyrophosphoryl-undecaprenol N-acetylglucosamine transferase: murG.
  UDP-N-acetyl-3-(1-carboxyvinyl)-D-glucosamine => UDP-N-acetylmuramate. UDP-N-acetylmuramate + NADP+ <=> UDP-N-acetyl-3-(1-carboxyvinyl)-D-glucosamine + NADPH + H+ (R03192, EC 1.3.1.98). Catalysed by UDP-N-acetylmuramate dehydrogenase: murB.
  D-Alanine <=> D-Alanyl-D-alanine. ATP + 2 D-Alanine <=> ADP + Orthophosphate + D-Alanyl-D-alanine (R01150, EC 6.3.2.4). Catalysed by D-alanine-D-alanine ligase: JXR92_001970.
  trans,trans-Farnesyl diphosphate => di-trans,poly-cis-Undecaprenyl diphosphate. trans,trans-Farnesyl diphosphate + 8 Isopentenyl diphosphate <=> di-trans,poly-cis-Undecaprenyl diphosphate + 8 Diphosphate (R06447, EC 2.5.1.31). Catalysed by undecaprenyl diphosphate synthase: JXR92_001910.
  di-trans,poly-cis-Undecaprenyl diphosphate => di-trans,poly-cis-Undecaprenyl phosphate. di-trans,poly-cis-Undecaprenyl diphosphate + H2O <=> di-trans,poly-cis-Undecaprenyl phosphate + Orthophosphate (R05627, EC 3.6.1.27). Catalysed by undecaprenyl-diphosphatase: JXR92_003940; undecaprenyl-diphosphatase: JXR92_009060.

## Other genes on the map
  mtgA (JXR92_010685): monofunctional biosynthetic peptidoglycan transglycosylase [K03814; EC 2.4.99.28]
  JXR92_012675: transglycosylase domain-containing protein [K05366; EC 2.4.99.28, 3.4.16.4]
  JXR92_002540: FtsW/RodA/SpoVE family cell cycle protein [K03588; EC 2.4.99.28]
  rodA (JXR92_006475): rod shape-determining protein RodA [K05837; EC 2.4.99.28]
  mrdA (JXR92_006470): penicillin-binding protein 2 [K05515; EC 3.4.16.4]
  JXR92_002520: transpeptidase family protein [K03587; EC 3.4.16.4]
  JXR92_016115: penicillin-binding protein [K03587; EC 3.4.16.4]
  dacB (JXR92_004000): D-alanyl-D-alanine carboxypeptidase/D-alanyl-D-alanine-endopeptidase [K07259; EC 3.4.16.4, 3.4.21.-]
